Organism: Halopseudomonas phragmitis. Proteins placed by automatic annotation (unreviewed entries).

Member: phosphatidylglycerol--prolipoprotein diacylglyceryl transferase (EC 2.5.1.145). Genes: lgt (BVH74_07525, A0A1V0B3Z5)
  L-cysteinyl-[prolipoprotein] + a 1,2-diacyl-sn-glycero-3-phospho-(1'-sn-glycerol) = an S-1,2-diacyl-sn-glyceryl-L-cysteinyl-[prolipoprotein] + sn-glycerol 1-phosphate + H(+) [RHEA:56712]

Pathway: lipoprotein biosynthesis (diacylglyceryl transfer) (protein modification) in Halopseudomonas phragmitis.
